IMP biosynthesis via de novo pathway in Eulacestoma nigropectus

Class: Purine metabolism. Proteins placed by automatic annotation (unreviewed entries).

Sub-pathway: 5-amino-1-(5-phospho-D-ribosyl)imidazole from N(2)-formyl-N(1)-(5-phospho-D-ribosyl)glycinamide
Step 2 of 2: phosphoribosylformylglycinamidine cyclo-ligase (EC 6.3.3.1); phosphoribosylamine--glycine ligase (EC 6.3.4.13); phosphoribosylglycinamide formyltransferase 1 (EC 2.1.2.2). Genes: Gart_0 (EULNIG_R02719, A0A7K8DC82), Gart_1 (EULNIG_R02792, A0A7K8DCC6)
  2-formamido-N(1)-(5-O-phospho-beta-D-ribosyl)acetamidine + ATP = 5-amino-1-(5-phospho-beta-D-ribosyl)imidazole + ADP + phosphate + H(+) [RHEA:23032]
  5-phospho-beta-D-ribosylamine + glycine + ATP = N(1)-(5-phospho-beta-D-ribosyl)glycinamide + ADP + phosphate + H(+) [RHEA:17453]
  N(1)-(5-phospho-beta-D-ribosyl)glycinamide + (6R)-10-formyltetrahydrofolate = N(2)-formyl-N(1)-(5-phospho-beta-D-ribosyl)glycinamide + (6S)-5,6,7,8-tetrahydrofolate + H(+) [RHEA:15053]

Sub-pathway: 5-amino-1-(5-phospho-D-ribosyl)imidazole-4-carboxamide from 5-amino-1-(5-phospho-D-ribosyl)imidazole-4-carboxylate
Step 2 of 2: adenylosuccinate lyase (EC 4.3.2.2). Genes: Adsl (EULNIG_R13771, A0A7K8CVH0)
  N(6)-(1,2-dicarboxyethyl)-AMP = fumarate + AMP [RHEA:16853]
  (2S)-2-[5-amino-1-(5-phospho-beta-D-ribosyl)imidazole-4-carboxamido]succinate = 5-amino-1-(5-phospho-beta-D-ribosyl)imidazole-4-carboxamide + fumarate [RHEA:23920]

Sub-pathway: IMP from 5-formamido-1-(5-phospho-D-ribosyl)imidazole-4-carboxamide
Step 1 of 1: IMP cyclohydrolase (EC 3.5.4.10); phosphoribosylaminoimidazolecarboxamide formyltransferase (EC 2.1.2.3). Genes: Atic (EULNIG_R06058, A0A7K8CP11)
  IMP + H2O = 5-formamido-1-(5-phospho-D-ribosyl)imidazole-4-carboxamide [RHEA:18445]
  (6R)-10-formyltetrahydrofolate + 5-amino-1-(5-phospho-beta-D-ribosyl)imidazole-4-carboxamide = 5-formamido-1-(5-phospho-D-ribosyl)imidazole-4-carboxamide + (6S)-5,6,7,8-tetrahydrofolate [RHEA:22192]
  10-formyldihydrofolate + 5-amino-1-(5-phospho-beta-D-ribosyl)imidazole-4-carboxamide = 5-formamido-1-(5-phospho-D-ribosyl)imidazole-4-carboxamide + 7,8-dihydrofolate [RHEA:59144]

Sub-pathway: N(1)-(5-phospho-D-ribosyl)glycinamide from 5-phospho-alpha-D-ribose 1-diphosphate
Step 1 of 2: amidophosphoribosyltransferase (EC 2.4.2.14). Genes: Ppat (EULNIG_R03858, A0A7K8CMN0)
  5-phospho-beta-D-ribosylamine + L-glutamate + diphosphate = 5-phospho-alpha-D-ribose 1-diphosphate + L-glutamine + H2O [RHEA:14905]

Not placed at a step:
Other members. Genes: Airc (EULNIG_R11294, A0A7K8CNU6)
